Pentose phosphate pathway in Ruegeria conchae TW15
Subsystem of EMBL GEMs Ruegeria conchae TW15, a genome-scale metabolic model of Ruegeria conchae TW15. It holds 12 reactions and 12 genes.
The model file names no subsystems; reactions are grouped by the subsystem or pathway that their identifiers have in BiGG, VMH, KEGG or MetaCyc, so a group may be only a fragment of its pathway.

1. Sedoheptulose 1,7-bisphosphate D-glyceraldehyde-3-phosphate-lyase (FBA3), EC 4.1.2.13
   Sedoheptulose 1,7-bisphosphate ⇌ Dihydroxyacetone phosphate + D-Erythrose 4-phosphate  (cytosol)
   Genes: WP_010439933.1

2. Transaldolase (TALA), EC 2.2.1.2
   Glyceraldehyde 3-phosphate + Sedoheptulose 7-phosphate ⇌ D-Erythrose 4-phosphate + D-Fructose 6-phosphate  (cytosol)
   Genes: WP_010438122.1 or WP_010442406.1

3. Transketolase (TKT2), EC 2.2.1.1
   D-Erythrose 4-phosphate + D-Xylulose 5-phosphate ⇌ D-Fructose 6-phosphate + Glyceraldehyde 3-phosphate  (cytosol)
   Genes: WP_010439855.1

4. Transketolase (TKT1), EC 2.2.1.1
   Alpha-D-Ribose 5-phosphate + D-Xylulose 5-phosphate ⇌ Glyceraldehyde 3-phosphate + Sedoheptulose 7-phosphate  (cytosol)
   Genes: WP_010439855.1

5. Glucose 6-phosphate dehydrogenase (G6PDH2r), EC 1.1.1.49
   D-Glucose 6-phosphate + Nicotinamide adenine dinucleotide phosphate ⇌ 6-phospho-D-glucono-1,5-lactone + H+ + Nicotinamide adenine dinucleotide phosphate - reduced  (cytosol)
   Genes: WP_010440304.1 or WP_010441696.1

6. 6-phosphogluconolactonase (PGL), EC 3.1.1.31
   6-phospho-D-glucono-1,5-lactone + H2O → 6-Phospho-D-gluconate + H+  (cytosol)
   Genes: WP_010440303.1

7. 6-phosphogluconate dehydratase (EDD), EC 4.2.1.12
   6-Phospho-D-gluconate → 2-Dehydro-3-deoxy-D-gluconate 6-phosphate + H2O  (cytosol)
   Genes: WP_029621965.1

8. 2-dehydro-3-deoxy-phosphogluconate aldolase (EDA), EC 4.1.2.55
   2-Dehydro-3-deoxy-D-gluconate 6-phosphate → Glyceraldehyde 3-phosphate + Pyruvate  (cytosol)
   Genes: WP_010441698.1

9. Glucose 6 phosphate isomerase (G6PI), EC 5.3.1.9
   D-Glucose 6-phosphate ⇌ Beta D glucose 6 phosphate  (cytosol)
   Genes: WP_010440302.1

10. Beta-D-Glucose-6-phosphate NADP+ 1-oxoreductase (G6PBDH), EC 1.1.1.49
   Nicotinamide adenine dinucleotide phosphate + Beta D glucose 6 phosphate → 6-phospho-D-glucono-1,5-lactone + H+ + Nicotinamide adenine dinucleotide phosphate - reduced  (cytosol)
   Genes: WP_010440304.1 or WP_010441696.1

11. Ribose-5-phosphate isomerase (RPI), EC 5.3.1.6
   Alpha-D-Ribose 5-phosphate ⇌ D-Ribulose 5-phosphate  (cytosol)
   Genes: WP_010439210.1

12. Ribulose 5-phosphate 3-epimerase (RPE), EC 5.1.3.1
   D-Ribulose 5-phosphate ⇌ D-Xylulose 5-phosphate  (cytosol)
   Genes: WP_010437857.1

Genes: WP_010441698.1, WP_029621965.1, WP_010439933.1, WP_010440304.1, WP_010441696.1, WP_010440302.1, WP_010440303.1, WP_010437857.1, WP_010439210.1, WP_010438122.1, WP_010442406.1, WP_010439855.1